One subsystem of 2509433.3 (emmamglass/ProbioticsAndWomensHealth), a genome-scale metabolic model of Senegalimassilia faecalis: 17 reactions and 9 genes.
The model file names no subsystems; reactions are grouped by the subsystem or pathway that their identifiers have in BiGG, VMH, KEGG or MetaCyc, so a group may be only a fragment of its pathway.
The model names genes by KEGG entries, such as shi:Shel_16560. These are probably homologs, not this organism's own genes.

reaction | equation | compartment | EC | gene rule | PMID
Valine--Pyruvate Aminotransferase | L-Valine + Pyruvate <=> 3-Methyl-2-oxobutanoate + L-Alanine | cytosol | 2.6.1.66 | shi:Shel_16560 | -
2-Isopropylmalate Synthase | H2O + Acetyl-CoA + 3-Methyl-2-oxobutanoate => 2-Isopropylmalate + CoA + H+ | cytosol | 2.3.3.13, 4.1.3.12 | eyy:EGYY_18170 | -
Isopropylmalate Isomerase | 2-Isopropylmalate <=> H2O + 2-Isopropylmaleate | cytosol | 4.2.1.33 | eyy:EGYY_22210 or eyy:EGYY_22220 | -
Isopropylmalate Isomerase | 3-Isopropylmalate <=> 2-Isopropylmaleate + H2O | cytosol | 4.2.1.33 | eyy:EGYY_22210 or eyy:EGYY_22220 | -
(S)-2-acetolactate pyruvate-lyase (carboxylating) | 2 Pyruvate + H+ => CO2 + (2S)-2-hydroxy-2-methyl-3-oxobutanoate | cytosol | 2.2.1.6, 4.1.3.18 | ele:Elen_1876 or ele:Elen_1877 | -
(R)-2,3-Dihydroxy-3-methylbutanoate:NADP+ oxidoreductase (isomerizing) | NADPH + H+ + (2S)-2-hydroxy-2-methyl-3-oxobutanoate <=> (2R)-2,3-dihydroxy-3-methylbutanoate + NADP | cytosol | 1.1.1.86 | cbac:JI75_04215 | -
(R)-2,3-Dihydroxy-3-methylbutanoate hydro-lyase | (2R)-2,3-dihydroxy-3-methylbutanoate => H2O + 3-Methyl-2-oxobutanoate | cytosol | 4.2.1.9 | ele:Elen_1878 | -
(S)-2-Acetolactate methylmutase | (2S)-2-hydroxy-2-methyl-3-oxobutanoate <=> 2-Oxo-3-hydroxyisovalerate | cytosol | 1.1.1.86, 5.4.99.3 | cbac:JI75_04215 | -
(R)-2,3-Dihydroxy-3-methylbutanoate:NADP+ oxidoreductase | NADP + 2,3-Dihydroxy-isovalerate <=> NADPH + H+ + 2-Oxo-3-hydroxyisovalerate | cytosol | 1.1.1.86 | cbac:JI75_04215 | -
(R)-2,3-Dihydroxy-3-methylpentanoate:NADP+ oxidoreductase | 2,3-Dihydroxy-3-methylvalerate + NADP <=> NADPH + H+ + (R)-3-Hydroxy-3-methyl-2-oxopentanoate | cytosol | 1.1.1.86 | cbac:JI75_04215 | -
(S)-2-Aceto-2-hydroxybutanoate:NADP+ oxidoreductase (isomerizing) | 2-Aceto-2-hydroxybutanoate <=> (R)-3-Hydroxy-3-methyl-2-oxopentanoate | cytosol | 1.1.1.86, 5.4.99.3 | cbac:JI75_04215 | -
Dihydroxy-Acid Dehydratase | 2,3-Dihydroxy-3-methylvalerate => H2O + 3MOP | cytosol | 4.2.1.9 | ele:Elen_1878 | -
(2R,3S)-3-isopropylmalate:NAD+ oxidoreductase | 3-Isopropylmalate + NAD <=> 2-isopropyl-3-oxosuccinate + NADH + H+ | cytosol | 1.1.1.85 | ele:Elen_0585 | -
(R)-2-Methylmalate Hydro-Lyase | D-Citramalate <=> H2O + Citraconate | cytosol | 4.2.1.35 | eyy:EGYY_22210 or eyy:EGYY_22220 | -
2-methylmaleate hydratase | Citraconate + H2O <=> D-erythro-3-Methylmalate | cytosol | - | eyy:EGYY_22210 or eyy:EGYY_22220 | -
(2R,3S)-3-methylmalate:NAD+ oxidoreductase | D-erythro-3-Methylmalate + NAD => NADH + CO2 + 2-Oxobutyrate | cytosol | 1.1.1.85 | ele:Elen_0585 | -
Acetolactate Synthase | Pyruvate + H+ + 2-Oxobutyrate <=> CO2 + 2-Aceto-2-hydroxybutanoate | cytosol | 2.2.1.6 | ele:Elen_1876 or ele:Elen_1877 | -

Subsystem: Valine, leucine and isoleucine biosynthesis